16bestgem Ascophyllum nodosum MALE: L-methionine biosynthesis I
Organism: Ascophyllum nodosum
4 reactions and 10 genes.

reaction | equation | compartment | EC | gene rule | PMID
cystathionine gamma-synthase | O-succinyl-L-homoserine + L-cysteine <=> L-cystathionine + succinate + H+ | cytosol | - | (A_nodosum_M_contig135_11_6) or (A_nodosum_M_contig121_66_1) or (A_nodosum_M_contig1504_20_1 and A_nodosum_M_contig1504_18_1) | -
Beta-cystathionase | L-cystathionine + H2O => L-homocysteine + pyruvate + ammonium | cytosol | - | (A_nodosum_M_contig1808_1_1) or (A_nodosum_M_contig207_27_2) or (A_nodosum_M_contig135_11_6) or (A_nodosum_M_contig1209_8_2) or (A_nodosum_M_contig1504_20_1 and A_nodosum_M_contig1504_18_1) or (A_nodosum_M_contig854_26_2) | -
5-methyltetrahydropteroyltri-L-glutamate:L-homocysteine S-methyltransferase | 5-methyltetrahydropteroyl tri-L-glutamate + L-homocysteine => tetrahydropteroyl tri-L-glutamate + L-methionine | cytosol | - | (A_nodosum_M_contig1316_20_1) or (A_nodosum_M_contig209_6_6) | -
5-Methyltetrahydrofolate:L-homocysteine S-methyltransferase | a 5-methyltetrahydrofolate + L-homocysteine => L-methionine + a tetrahydrofolate | cytosol | - | (A_nodosum_M_contig209_6_6) or (A_nodosum_M_contig1316_20_1) | -